# Oxidative phosphorylation - Candidatus Blochmanniella vafra
KEGG pathway bva00190
Organism: Candidatus Blochmanniella vafra (Prokaryotes > Bacteria > Enterobacteria > Blochmanniella)
Projected from a reference pathway through KEGG orthologs, so not all of it need apply to this organism.
Class: Metabolism > Energy metabolism

[Reactions]
- Succinate + Quinone => Fumarate + Hydroquinone. Quinone + Succinate <=> Hydroquinone + Fumarate (R02164, EC 1.3.5.1). Catalysed by succinate dehydrogenase flavoprotein subunit: sdhA (BVAF_331); succinate dehydrogenase iron-sulfur subunit: sdhB (BVAF_332); succinate dehydrogenase cytochrome b subunit: sdhC (BVAF_329); succinate dehydrogenase membrane anchor subunit: sdhD (BVAF_330).
- Ubiquinone + NADH + H+ => Ubiquinol + NAD+. Ubiquinone + NADH + H+ + 4 H+ <=> Ubiquinol + NAD+ + 4 H+ (R11945, EC 7.1.1.2). Catalysed by NADH-quinone oxidoreductase subunit A: nuoA (BVAF_494); NADH-quinone oxidoreductase subunit B: nuoB (BVAF_493); NADH-quinone oxidoreductase subunit E: nuoE (BVAF_491); NADH-quinone oxidoreductase subunit F: nuoF (BVAF_490); NADH-quinone oxidoreductase subunit G: nuoG (BVAF_489); NADH-quinone oxidoreductase subunit H: nuoH (BVAF_488); NADH-quinone oxidoreductase subunit I: nuoI (BVAF_487); NADH-quinone oxidoreductase subunit J: nuoJ (BVAF_486); NADH-quinone oxidoreductase subunit K: nuoK (BVAF_485); NADH-quinone oxidoreductase subunit L: nuoL (BVAF_484); NADH-quinone oxidoreductase subunit M: nuoM (BVAF_483); NADH-quinone oxidoreductase subunit N: nuoN (BVAF_482); NADH-quinone oxidoreductase subunit C/D: nuoC (BVAF_492).

[Other genes on the map]
- cyoE (BVAF_242): protoheme IX farnesyltransferase [K02257; EC 2.5.1.141]
- cyoD (BVAF_243): cytochrome o ubiquinol oxidase, subunit IV [K02300]
- cyoC (BVAF_244): cytochrome o ubiquinol oxidase, subunit III [K02299]
- cyoB (BVAF_245): cytochrome o ubiquinol oxidase, subunit I [K02298; EC 7.1.1.3]
- cyoA (BVAF_246): ubiquinol oxidase, subunit II [K02297; EC 7.1.1.3]
- atpA (BVAF_006): ATP synthase subunit alpha [K02111; EC 7.1.2.2, 7.2.2.1]
- atpD (BVAF_008): ATP synthase subunit beta [K02112; EC 7.1.2.2, 7.2.2.1]
- atpG (BVAF_007): ATP synthase gamma chain [K02115]
- atpH (BVAF_005): ATP synthase subunit delta [K02113]
- atpC (BVAF_009): ATP synthase epsilon chain [K02114]
- atpB (BVAF_002): ATP synthase subunit a [K02108]
- atpF (BVAF_004): ATP synthase subunit b [K02109]
- atpE (BVAF_003): ATP synthase subunit c [K02110]
- ppa (BVAF_091): inorganic pyrophosphatase [K01507; EC 3.6.1.1]

[Compounds on the reference map, across all species]
H2O; ATP; NAD+; NADH; Oxygen; ADP; Orthophosphate; Diphosphate; Succinate; H+; Fumarate; Triphosphate

[Modules complete in this genome]
- NADH:quinone oxidoreductase, prokaryotes (M00144)
- Succinate dehydrogenase, prokaryotes (M00149)
- Cytochrome o ubiquinol oxidase (M00417)
- F-type ATPase, prokaryotes and chloroplasts (M00157)
